Path2Models BMID000000141588: Arachidonic acid metabolism
Organism: Meyerozyma guilliermondii (strain ATCC 6260 / CBS 566 / DSM 6381 / JCM 1539 / NBRC 10279 / NRRL Y-324)
5 reactions and 7 genes.
The model assigns no subsystems; reactions are grouped by the KEGG pathway of their KEGG reaction, so a group may be only a fragment of its pathway. Arrows are two-way because the pipeline did not curate directions.

- 15(S)-HPETE(1-) + 2 glutathione <-> glutathione disulfide(2-) + H2O + 15(S)-HETE(1-) in the intracellular. Glutathione: 15-HPETE oxidoreductase (EC 1.11.1.9), encoded by PGUG_01527 or PGUG_04154.
- 2 glutathione + 5(S)-HPTE <-> glutathione disulfide(2-) + H2O + 5-hydroxy-6E,8Z,11Z,14Z-icosatetraenoate in the intracellular. Glutathione: 5-HPETE oxidoreductase (EC 1.11.1.9), encoded by PGUG_01527 or PGUG_04154.
- arachidonate + 1-acylglycerophosphocholine <-> a 1,2-diacyl-sn-glycero-3-phosphocholine + H2O in the intracellular. Phosphatidylcholine 2-acylhydrolase (EC 3.1.1.4), encoded by PGUG_02614.
- H2O + leukotriene A4(1-) <-> leukotriene B4(1-) in the intracellular. (7E,9E,11Z,14Z)-(5S,6S)-5,6-Epoxyicosa-7,9,11,14-tetraenoate hydrolase (EC 3.3.2.6), encoded by LKH1 or PGUG_04447.
- H(+) + an L-amino acid + leukotriene C4 <-> 5-L-glutamyl amino acid + leukotriene D4 in the intracellular. (5-Glutamyl)-peptide:amino-acid 5-glutamyltransferase (EC 2.3.2.2), encoded by ECM38 or CIS2.